Fatty acid biosynthesis in Clostridia bacterium UC5.1-1D10 / [Clostridium] sp. CAG:505 / Firmicutes bacterium CAG:466 (metagenomic species pangenome msp_0204)
Subsystem of Gut microbiome atlas model msp_0204, a genome-scale metabolic model of Clostridia bacterium UC5.1-1D10 / [Clostridium] sp. CAG:505 / Firmicutes bacterium CAG:466 (metagenomic species pangenome msp_0204). It holds 38 reactions.
The model file names no subsystems; reactions are grouped by the subsystem or pathway that their identifiers have in BiGG, VMH, KEGG or MetaCyc, so a group may be only a fragment of its pathway.

1. Acetyl-CoA:carbon-dioxide ligase (ADP-forming), EC 6.4.1.2
   ATP + Acetyl-CoA + H2CO3 <-> ADP + Phosphate + H+ + Malonyl-CoA  (cytosol)

2. malonyl-ACP:[acyl-carrier-protein] transferase, EC 2.3.1.0, 2.3.1.39, 2.3.1.85, 2.3.1.86
   Malonyl-CoA + ACP <-> CoA + Malonyl-acyl-carrierprotein-  (cytosol)

3. Octanoyl-[acyl-carrier protein]:malonyl-[acyl-carrier-protein], EC 2.3.1.41, 2.3.1.85, 2.3.1.86, 2.3.1.179, 2.3.1.180
   H+ + Octanoyl-ACP + Malonyl-acyl-carrierprotein- -> CO2 + 3-oxodecanoyl-acp + ACP  (cytosol)

4. (3R)-3-Hydroxydecanoyl-[acyl-carrier-protein]:NADP+ oxidoreductase, EC 1.1.1.100, 2.3.1.85, 2.3.1.86
   NADPH + H+ + 3-oxodecanoyl-acp -> NADP + (R)-3-Hydroxydecanoyl-[acyl-carrier protein]  (cytosol)

5. (3R)-3-Hydroxybutanoyl-[acyl-carrier-protein] hydro-lyase, EC 2.3.1.85, 2.3.1.86, 4.2.1.58, 4.2.1.60, 4.2.1.61
   (R)-3-Hydroxydecanoyl-[acyl-carrier protein] <-> H2O + (2E)-Decenoyl-[acp]  (cytosol)

6. Decanoyl-[acyl-carrier protein]:malonyl-CoA, EC 1.3.1.9, 2.3.1.86
   NADH + H+ + (2E)-Decenoyl-[acp] -> NAD + Decanoyl-ACP  (cytosol)

7. Decanoyl-[acyl-carrier protein]:malonyl-[acyl-carrier-protein], EC 2.3.1.41, 2.3.1.85, 2.3.1.86, 2.3.1.179, 2.3.1.180
   H+ + Decanoyl-ACP + Malonyl-acyl-carrierprotein- -> CO2 + 3-oxododecanoyl-acp + ACP  (cytosol)

8. (3R)-3-Hydroxydodecanoyl-[acyl-carrier-protein]:NADP+ oxidoreductase, EC 1.1.1.100, 2.3.1.85, 2.3.1.86
   NADPH + H+ + 3-oxododecanoyl-acp -> NADP + D-3-Hydroxydodecanoyl-[acp]  (cytosol)

9. (3R)-3-Hydroxybutanoyl-[acyl-carrier-protein] hydro-lyase, EC 2.3.1.85, 2.3.1.86, 4.2.1.58, 4.2.1.60, 4.2.1.61
   D-3-Hydroxydodecanoyl-[acp] <-> H2O + (2E)-Dodecenoyl-[acp]  (cytosol)

10. Dodecanoyl-[acyl-carrier protein]:malonyl-CoA, EC 1.3.1.9, 2.3.1.86
   NADH + H+ + (2E)-Dodecenoyl-[acp] -> NAD + Dodecanoyl-ACP  (cytosol)

11. dodecanoyl-[acyl-carrier-protein]:malonyl-[acyl-carrier-protein], EC 2.3.1.41, 2.3.1.85, 2.3.1.86, 2.3.1.179, 2.3.1.180
   H+ + Dodecanoyl-ACP + Malonyl-acyl-carrierprotein- -> CO2 + 3-oxotetradecanoyl-acp + ACP  (cytosol)

12. (3R)-3-Hydroxytetradecanoyl-[acyl-carrier-protein]:NADP+, EC 1.1.1.100, 2.3.1.85, 2.3.1.86
   NADPH + H+ + 3-oxotetradecanoyl-acp -> NADP + HMA  (cytosol)

13. (3R)-3-Hydroxypalmitoyl-[acyl-carrier-protein] hydro-lyase, EC 2.3.1.85, 2.3.1.86, 4.2.1.61
   HMA <-> H2O + (2E)-Tetradecenoyl-[acp]  (cytosol)

14. Tetradecanoyl-[acyl-carrier protein]:malonyl-CoA, EC 1.3.1.9, 2.3.1.86
   NADH + H+ + (2E)-Tetradecenoyl-[acp] -> NAD + Myristoyl-ACP  (cytosol)

15. Tetradecanoyl-[acyl-carrier protein]:malonyl-[acyl-carrier-protein], EC 2.3.1.41, 2.3.1.85, 2.3.1.86, 2.3.1.179, 2.3.1.180
   H+ + Myristoyl-ACP + Malonyl-acyl-carrierprotein- -> CO2 + 3-oxohexadecanoyl-acp + ACP  (cytosol)

16. (3R)-3-Hydroxypalmitoyl-[acyl-carrier-protein]:NADP+ oxidoreductase, EC 1.1.1.100, 2.3.1.85, 2.3.1.86
   NADPH + H+ + 3-oxohexadecanoyl-acp -> NADP + R-3-hydroxypalmitoyl-acyl-carrierprotein-  (cytosol)

17. (3R)-3-Hydroxypalmitoyl-[acyl-carrier-protein] hydro-lyase, EC 2.3.1.85, 2.3.1.86, 4.2.1.61
   R-3-hydroxypalmitoyl-acyl-carrierprotein- <-> H2O + (2E)-Hexadecenoyl-[acp]  (cytosol)

18. Hexadecanoyl-[acyl-carrier protein]:malonyl-CoA, EC 1.3.1.9, 2.3.1.86
   NADH + H+ + (2E)-Hexadecenoyl-[acp] -> NAD + hexadecanoyl-acp  (cytosol)

19. Dodecanoyl-[acyl-carrier-protein] hydrolase, EC 3.1.2.21, 3.1.2.14
   H2O + Dodecanoyl-ACP -> H+ + ddca + ACP  (cytosol)

20. fatty-acyl-ACP hydrolase, EC 3.1.2.14, 3.1.2.-
   H2O + Decanoyl-ACP -> H+ + Decanoate + ACP  (cytosol)

21. butyryl-[acyl-carrier protein]:malonyl-[acyl-carrier-protein], EC 2.3.1.41, 2.3.1.85, 2.3.1.86, 2.3.1.179, 2.3.1.180
   H+ + Butyryl-ACP + Malonyl-acyl-carrierprotein- -> CO2 + 3-Oxohexanoyl-[acp] + ACP  (cytosol)

22. (3R)-3-Hydroxyhexanoyl-[acyl-carrier-protein]:NADP+ oxidoreductase, EC 1.1.1.100, 2.3.1.85, 2.3.1.86
   NADPH + H+ + 3-Oxohexanoyl-[acp] -> NADP + D-3-Hydroxyhexanoyl-[acp]  (cytosol)

23. (3R)-3-Hydroxybutanoyl-[acyl-carrier-protein] hydro-lyase, EC 2.3.1.85, 2.3.1.86, 4.2.1.58
   D-3-Hydroxyhexanoyl-[acp] <-> H2O + (2E)-Hexenoyl-[acp]  (cytosol)

24. Hexanoyl-[acyl-carrier protein]:malonyl-CoA, EC 1.3.1.9, 2.3.1.86
   NADH + H+ + (2E)-Hexenoyl-[acp] -> NAD + Hexanoyl-ACP  (cytosol)

25. hexanoyl-[acyl-carrier protein]:malonyl-[acyl-carrier-protein], EC 2.3.1.41, 2.3.1.85, 2.3.1.86, 2.3.1.179, 2.3.1.180
   H+ + Hexanoyl-ACP + Malonyl-acyl-carrierprotein- -> CO2 + 3-oxooctanoyl-acp + ACP  (cytosol)

26. (3R)-3-Hydroxyoctanoyl-[acyl-carrier-protein]:NADP+ oxidoreductase, EC 1.1.1.100, 2.3.1.85, 2.3.1.86
   NADPH + H+ + 3-oxooctanoyl-acp -> NADP + (R)-3-Hydroxyoctanoyl-[acyl-carrier protein]  (cytosol)

27. (3R)-3-Hydroxybutanoyl-[acyl-carrier-protein] hydro-lyase, EC 2.3.1.85, 2.3.1.86, 4.2.1.58, 4.2.1.59, 4.2.1.61
   (R)-3-Hydroxyoctanoyl-[acyl-carrier protein] <-> H2O + (2E)-Octenoyl-[acp]  (cytosol)

28. Octanoyl-[acyl-carrier protein]:malonyl-CoA, EC 1.3.1.9, 2.3.1.86
   NADH + H+ + (2E)-Octenoyl-[acp] -> NAD + Octanoyl-ACP  (cytosol)

29. fatty-acyl-ACP hydrolase, EC 3.1.2.14, 3.1.2.-
   H2O + Octanoyl-ACP -> H+ + octanoate + ACP  (cytosol)

30. Acyl-[acyl-carrier-protein]:malonyl-[acyl-carrier-protein], EC 2.3.1.41, 2.3.1.85, 2.3.1.86, 2.3.1.179, 2.3.1.180
   H+ + Malonyl-acyl-carrierprotein- + Acetyl-ACP -> CO2 + Acetoacetyl-ACP + ACP  (cytosol)

31. (3R)-3-Hydroxybutanoyl-[acyl-carrier protein]:NADP+ oxidoreductase, EC 1.1.1.100, 2.3.1.85, 2.3.1.86
   NADP + (R)-3-Hydroxybutanoyl-[acyl-carrier protein] <-> NADPH + H+ + Acetoacetyl-ACP  (cytosol)

32. (3R)-3-Hydroxybutanoyl-[acyl-carrier-protein] hydro-lyase, EC 4.2.1.58
   (R)-3-Hydroxybutanoyl-[acyl-carrier protein] <-> H2O + But-2-enoyl-[acyl-carrier protein]  (cytosol)

33. Butyryl-[acyl-carrier protein]:malonyl-CoA, EC 1.3.1.9, 2.3.1.86
   NADH + H+ + But-2-enoyl-[acyl-carrier protein] -> NAD + Butyryl-ACP  (cytosol)

34. Oleoyl-[acyl-carrier-protein] hydrolase, EC 3.1.2.14
   H2O + Octadecenoyl-ACP -> H+ + Oleate + ACP  (cytosol)

35. 3oxoacyl-acp reductase (c18:0), EC 1.1.1.100
   NADPH + H+ + 3-Oxostearoyl-[acp] -> NADP + 3-Hydroxystearoyl-[acp]  (cytosol)

36. 3hydroxyacyl-acp dehydratase (c18:0), EC 4.2.1.-
   H2O + (2E)-Octadecenoyl-[acp] -> 3-Hydroxystearoyl-[acp]  (cytosol)

37. rxn07579, EC 1.3.1.-
   NADH + H+ + (2E)-Octadecenoyl-[acp] -> NAD + Stearoyl-[acyl-carrier protein]  (cytosol)

38. fatty-acyl-ACP hydrolase, EC 3.1.2.14
   H2O + Octadecanoyl-ACP -> H+ + ocdca + ACP  (cytosol)